Inositol phosphate metabolism in Paenibacillus oralis
Subsystem of 2490856.3 (emmamglass/ProbioticsAndWomensHealth), a genome-scale metabolic model of Paenibacillus oralis. It holds 11 reactions and 28 genes.
The model file names no subsystems; reactions are grouped by the subsystem or pathway that their identifiers have in BiGG, VMH, KEGG or MetaCyc, so a group may be only a fragment of its pathway.
The model names genes by KEGG entries, such as vpi:BW732_08120. These are probably homologs, not this organism's own genes.

reaction | equation | compartment | EC | gene rule | PMID
scyllo-inositol:NADP+ oxidoreductase | scyllo-Inositol + NADP <-> 2-Inosose + NADPH + H+ | cytosol | 1.1.1.-, 1.1.1.371 | vpi:BW732_08120 or pih:UB51_01065 or ppy:PPE_02420 or ecas:ECBG_02535 | -
Scyllo-Inositol:Nad+ Oxidoreductase | scyllo-Inositol + NAD <-> NADH + H+ + 2-Inosose | cytosol | 1.1.1.-, 1.1.1.370 | ttr:Tter_1925 or bst:GYO_1391 or actt:DDD63_03625 or mhd:Marky_0949 | -
2,4,6/3,5-Pentahydroxycyclohexanone hydro-lyase | 2-Inosose -> DKDI + H2O | cytosol | 4.2.1.44 | pih:UB51_23660 or bson:S101395_04961 or vte:BHY08_01330 | -
2,4,6/3,5-pentahydroxycyclohexanone 2-isomerase | (2R,3R,4S,5S,6R)-2,3,4,5,6-pentahydroxycyclohexanone <-> 2-Inosose | cytosol | 5.3.99.-, 5.3.99.11 | arf:AR1Y2_1058 | -
D-Chiro-Inositol:Nad+ Oxidoreductase | (+)-chiro-inositol + NAD <-> (2R,3R,4S,5S,6R)-2,3,4,5,6-pentahydroxycyclohexanone + NADH + H+ | cytosol | 1.1.1.18, 1.1.1.369 | muh:HYN43_022425 or arf:AR1Y2_2785 or bcx:BCA_2596 or meku:HUW50_10365 or agv:OJF2_43990 or mas:Mahau_2741 or phy:AJ81_08215 or rbs:RHODOSMS8_03780 or pbd:PBOR_06785 | -
1D-myo-Inositol 1-phosphate phosphohydrolase | Inositol 1-phosphate + H2O -> Phosphate + L-Inositol | cytosol | 3.1.3.25 | plut:EI981_03745 or eat:EAT1b_2794 or lkf:DNL43_01515 | -
1D-myo-Inositol 4-phosphate phosphohydrolase | Inositol 4-phosphate + H2O -> Phosphate + L-Inositol | cytosol | 3.1.3.25 | plut:EI981_03745 or eat:EAT1b_2794 or lkf:DNL43_01515 | -
5-Deoxy-Glucuranate Isomerase | 5-Deoxy glucuronic acid <-> DKH | cytosol | 5.3.1.- | pta:HPL003_12855 | -
3D-(3,5/4)-Trihydroxycyclohexane-1,2-Dione Acylhydrolase (Decyclizing) | H+ + 5-Deoxy glucuronic acid -> H2O + DKDI | cytosol | 3.7.1.-, 3.7.1.22 | pta:HPL003_12865 | -
ATP:5-dehydro-2-deoxy-D-gluconate 6-phosphotransferase | 5-Dehydro-2-deoxy-D-gluconate + ATP <-> ADP + H+ + DKHP | cytosol | 2.7.1.92 | cml:BN424_2312 | -
2-Deoxy-5-Keto-D-Gluconic Acid 6-Phosphate Dihydroxyacetone Phosphate-Lyase | DKHP <-> Glycerone-phosphate + 3-Oxopropanoate | cytosol | 4.1.2.29 | paih:ASL14_05145 | -

Genes: vpi:BW732_08120, pih:UB51_01065, ppy:PPE_02420, ecas:ECBG_02535, muh:HYN43_022425, arf:AR1Y2_2785, bcx:BCA_2596, meku:HUW50_10365, agv:OJF2_43990, mas:Mahau_2741, phy:AJ81_08215, rbs:RHODOSMS8_03780, pbd:PBOR_06785, ttr:Tter_1925, bst:GYO_1391, actt:DDD63_03625, mhd:Marky_0949, plut:EI981_03745, eat:EAT1b_2794, lkf:DNL43_01515, pih:UB51_23660, bson:S101395_04961, vte:BHY08_01330, paih:ASL14_05145, arf:AR1Y2_1058, pta:HPL003_12855, pta:HPL003_12865, cml:BN424_2312